O-Antigen nucleotide sugar biosynthesis - Shewanella maritima
KEGG pathway smai00541
Organism: Shewanella maritima (Prokaryotes > Bacteria > other Gammaproteobacteria > Shewanella)
Derived from the reference map by orthology, which does not show that the pathway is active here.
Class: Metabolism > Glycan biosynthesis and metabolism

Und-P-alpha-L-Ara4N biosynthesis, UDP-Glc => UDP-L-Ara4FN => Und-P-alpha-L-Ara4N (module M00761, complete in this genome):
1) UDP-glucose => UDP-glucuronate. UDP-glucose + H2O + 2 NAD+ <=> UDP-glucuronate + 2 NADH + 2 H+ (R00286, EC 1.1.1.22). Catalysed by UDPglucose 6-dehydrogenase: EXU30_03490, EXU30_10540.
2) UDP-glucuronate => UDP-L-Ara4O. UDP-glucuronate + NAD+ <=> UDP-L-Ara4O + CO2 + NADH + H+ (R07658, EC 1.1.1.305). Catalysed by UDP-4-amino-4-deoxy-L-arabinose formyltransferase / UDP-glucuronic acid dehydrogenase (UDP-4-keto-hexauronic acid decarboxylating): arnA (EXU30_10565).
3) UDP-L-Ara4O => UDP-L-Ara4N. UDP-L-Ara4O + L-Glutamate <=> UDP-L-Ara4N + 2-Oxoglutarate (R07659, EC 2.6.1.87). Catalysed by UDP-4-amino-4-deoxy-L-arabinose-oxoglutarate aminotransferase: EXU30_10575.
4) UDP-L-Ara4N => UDP-L-Ara4FN. 10-Formyltetrahydrofolate + UDP-L-Ara4N <=> Tetrahydrofolate + UDP-L-Ara4FN (R07660, EC 2.1.2.13). Catalysed by UDP-4-amino-4-deoxy-L-arabinose formyltransferase / UDP-glucuronic acid dehydrogenase (UDP-4-keto-hexauronic acid decarboxylating): arnA.
5) UDP-L-Ara4FN => Undecaprenyl phosphate alpha-L-Ara4FN. UDP-L-Ara4FN + di-trans,poly-cis-Undecaprenyl phosphate <=> Undecaprenyl phosphate alpha-L-Ara4FN + UDP (R07661, EC 2.4.2.53). Catalysed by undecaprenyl-phosphate 4-deoxy-4-formamido-L-arabinose transferase: EXU30_10570.
6) Undecaprenyl phosphate alpha-L-Ara4FN => Undecaprenyl phosphate alpha-L-Ara4N. Undecaprenyl phosphate alpha-L-Ara4FN + H2O <=> Undecaprenyl phosphate alpha-L-Ara4N + Formate (R07662, EC 3.5.1.-). Catalysed by undecaprenyl phosphate-alpha-L-ara4FN deformylase: EXU30_10560.

ADP-LDmanHep biosynthesis, sedoheptulose-7P => ADP-LDmanHep (module M00064, complete in this genome):
1) Sedoheptulose 7-phosphate <=> D-glycero-beta-D-manno-Heptose 7-phosphate (R05645, EC 5.3.1.28). Catalysed by D-sedoheptulose 7-phosphate isomerase: EXU30_12690.
2) D-glycero-beta-D-manno-Heptose 7-phosphate => D-glycero-beta-D-manno-Heptose 1,7-bisphosphate. ATP + D-glycero-beta-D-manno-Heptose 7-phosphate <=> ADP + D-glycero-beta-D-manno-Heptose 1,7-bisphosphate (R05646, EC 2.7.1.167). Catalysed by D-beta-D-heptose 7-phosphate kinase / D-beta-D-heptose 1-phosphate adenosyltransferase: hldE (EXU30_10960).
3) D-glycero-beta-D-manno-Heptose 1,7-bisphosphate => D-glycero-beta-D-manno-Heptose 1-phosphate. D-glycero-beta-D-manno-Heptose 1,7-bisphosphate + H2O <=> D-glycero-beta-D-manno-Heptose 1-phosphate + Orthophosphate (R05647, EC 3.1.3.82). Catalysed by D-glycero-D-manno-heptose 1,7-bisphosphate phosphatase: gmhB (EXU30_17850).
4) D-glycero-beta-D-manno-Heptose 1-phosphate => ADP-D-glycero-beta-D-manno-heptose. ATP + D-glycero-beta-D-manno-Heptose 1-phosphate <=> Diphosphate + ADP-D-glycero-beta-D-manno-heptose (R05644, EC 2.7.7.70). Catalysed by D-beta-D-heptose 7-phosphate kinase / D-beta-D-heptose 1-phosphate adenosyltransferase: hldE.
5) ADP-D-glycero-beta-D-manno-heptose <=> ADP-L-glycero-beta-D-manno-heptose (R05176, EC 5.1.3.20). Catalysed by ADP-L-glycero-D-manno-heptose 6-epimerase: EXU30_10955.

CMP-KDO biosynthesis, ribulose-5P => CMP-KDO (module M00063, complete in this genome):
1) D-Ribulose 5-phosphate <=> D-Arabinose 5-phosphate. D-Arabinose 5-phosphate <=> D-Ribulose 5-phosphate (R01530, EC 5.3.1.13). Catalysed by arabinose-5-phosphate isomerase: EXU30_06890.
2) D-Arabinose 5-phosphate => 3-Deoxy-D-manno-octulosonate 8-phosphate. 3-Deoxy-D-manno-octulosonate 8-phosphate + Orthophosphate <=> Phosphoenolpyruvate + D-Arabinose 5-phosphate + H2O (R03254, EC 2.5.1.55). Catalysed by 2-dehydro-3-deoxyphosphooctonate aldolase (KDO 8-P synthase): kdsA (EXU30_05985).
3) 3-Deoxy-D-manno-octulosonate 8-phosphate => 3-Deoxy-D-manno-octulosonate. 3-Deoxy-D-manno-octulosonate 8-phosphate + H2O <=> 3-Deoxy-D-manno-octulosonate + Orthophosphate (R03350, EC 3.1.3.45). Catalysed by 3-deoxy-D-manno-octulosonate 8-phosphate phosphatase (KDO 8-P phosphatase): kdsC (EXU30_06895).
4) 3-Deoxy-D-manno-octulosonate => CMP-3-deoxy-D-manno-octulosonate. CTP + 3-Deoxy-D-manno-octulosonate <=> Diphosphate + CMP-3-deoxy-D-manno-octulosonate (R03351, EC 2.7.7.38). Catalysed by 3-deoxy-manno-octulosonate cytidylyltransferase (CMP-KDO synthetase): kdsB (EXU30_01065), EXU30_03515.

GDP-L-Fuc biosynthesis, GDP-Man => GDP-L-Fuc (module M01016, complete in this genome):
1) GDP-mannose => GDP-4-dehydro-6-deoxy-D-mannose. GDP-mannose <=> GDP-4-dehydro-6-deoxy-D-mannose + H2O (R00888, EC 4.2.1.47). Catalysed by GDPmannose 4,6-dehydratase: gmd (EXU30_03485).
2) GDP-4-dehydro-6-deoxy-D-mannose => GDP-L-fucose. GDP-L-fucose + NADP+ <=> GDP-4-dehydro-6-deoxy-D-mannose + NADPH + H+ (R05692, EC 1.1.1.271). Catalysed by GDP-L-fucose synthase: EXU30_03475.

dTDP-L-Rha biosynthesis, Glc-1P => dTDP-L-Rha (module M00793, partly present):
1) D-Glucose 1-phosphate => dTDP-glucose. Reaction R02328. No gene is listed for this step.
2) dTDP-glucose => dTDP-4-oxo-6-deoxy-D-glucose. dTDP-glucose <=> dTDP-4-oxo-6-deoxy-D-glucose + H2O (R06513, EC 4.2.1.46). Catalysed by dTDP-glucose 4,6-dehydratase: rfbB (EXU30_03560).
3) dTDP-4-oxo-6-deoxy-D-glucose <=> dTDP-4-dehydro-beta-L-rhamnose (R06514, EC 5.1.3.13). Catalysed by dTDP-4-dehydrorhamnose 3,5-epimerase: rfbC (EXU30_03570).
4) dTDP-4-dehydro-beta-L-rhamnose => dTDP-L-rhamnose. dTDP-L-rhamnose + NADP+ <=> dTDP-4-dehydro-beta-L-rhamnose + NADPH + H+ (R02777, EC 1.1.1.133). Catalysed by dTDP-4-dehydrorhamnose reductase: rfbD (EXU30_03565).

GDP-DDmanHep biosynthesis, sedoheptulose-7P => GDP-DDmanHep (module M01028, partly present):
1) Sedoheptulose 7-phosphate <=> D-glycero-alpha-D-manno-Heptose 7-phosphate (R09769, EC 5.3.1.28). Catalysed by D-sedoheptulose 7-phosphate isomerase: EXU30_12690.
2) D-glycero-alpha-D-manno-Heptose 7-phosphate => D-glycero-alpha-D-manno-Heptose 1,7-bisphosphate. Reaction R09770. No gene is listed for this step.
3) D-glycero-alpha-D-manno-Heptose 1,7-bisphosphate => D-glycero-alpha-D-manno-Heptose 1-phosphate. D-glycero-alpha-D-manno-Heptose 1,7-bisphosphate + H2O <=> D-glycero-alpha-D-manno-Heptose 1-phosphate + Orthophosphate (R09771, EC 3.1.3.83). Catalysed by D-glycero-D-manno-heptose 1,7-bisphosphate phosphatase: gmhB.
4) D-glycero-alpha-D-manno-Heptose 1-phosphate => GDP-D-glycero-alpha-D-manno-heptose. Reaction R09772. No gene is listed for this step.

Further reactions:
  Pseudaminic acid => CMP-pseudaminic acid. Pseudaminic acid + CTP <=> CMP-pseudaminic acid + Diphosphate (R09843, EC 2.7.7.81). Catalysed by pseudaminic acid cytidylyltransferase: pseF (EXU30_16035).
  D-Mannose 1-phosphate <=> GDP-mannose. GTP + D-Mannose 1-phosphate <=> Diphosphate + GDP-mannose (R00885, EC 2.7.7.13). Catalysed by mannose-1-phosphate guanylyltransferase: EXU30_03555.
  D-Glucose 1-phosphate <=> UDP-glucose. UTP + D-Glucose 1-phosphate <=> Diphosphate + UDP-glucose (R00289, EC 2.7.7.9). Catalysed by UTP--glucose-1-phosphate uridylyltransferase: galU (EXU30_02655), galU (EXU30_03370).
  N-Acetyl-alpha-D-glucosamine 1-phosphate => UDP-N-acetyl-alpha-D-glucosamine. UTP + N-Acetyl-alpha-D-glucosamine 1-phosphate <=> Diphosphate + UDP-N-acetyl-alpha-D-glucosamine (R00416, EC 2.7.7.23). Catalysed by bifunctional UDP-N-acetylglucosamine pyrophosphorylase / glucosamine-1-phosphate N-acetyltransferase: glmU (EXU30_10215).

Modules complete in this genome:
  CMP-KDO biosynthesis, ribulose-5P => CMP-KDO (M00063)
  ADP-LDmanHep biosynthesis, sedoheptulose-7P => ADP-LDmanHep (M00064)
  Und-P-alpha-L-Ara4N biosynthesis, UDP-Glc => UDP-L-Ara4FN => Und-P-alpha-L-Ara4N (M00761)
  GDP-L-Fuc biosynthesis, GDP-Man => GDP-L-Fuc (M01016)
